16bestgem Chordaria linearis: L-methionine biosynthesis II (plants)
Organism: Chordaria linearis
5 reactions and 9 genes.

reaction | equation | compartment | EC | gene rule | PMID
HOMOCYSMET-RXN: 5-methyltetrahydropteroyltri-L-glutamate:L-homocysteine S-methyltransferase | 5-methyltetrahydropteroyl tri-L-glutamate + L-homocysteine → tetrahydropteroyl tri-L-glutamate + L-methionine | cytosol | - | (C_linearis_contig14_2894_1) or (C_linearis_contig28_7014_1) | -
HOMOSERKIN-RXN: ATP:L-homoserine O-phosphotransferase | L-homoserine + ATP → O-phospho-L-homoserine + ADP + H+ | cytosol | - | (C_linearis_contig15_3103_1) or (C_linearis_contig97_17104_1) | -
CYSPH-RXN: cystathionine gamma-synthase | L-cysteine + O-phospho-L-homoserine → L-cystathionine + phosphate | cytosol | - | (C_linearis_contig58_12758_1) or (C_linearis_contig3_7546_1) or (C_linearis_contig22_5613_1) | -
RXN-15124 | 2-aminoprop-2-enoate → 2-iminopropanoate | cytosol | - | - | -
RXN-15127 | 2-iminopropanoate + H2O → pyruvate + ammonium | cytosol | - | (C_linearis_contig52_12134_1) or (C_linearis_contig58_12795_1) | -

Genes: C_linearis_contig58_12758_1, C_linearis_contig3_7546_1, C_linearis_contig22_5613_1, C_linearis_contig14_2894_1, C_linearis_contig28_7014_1, C_linearis_contig15_3103_1, C_linearis_contig97_17104_1, C_linearis_contig52_12134_1, C_linearis_contig58_12795_1